Fructose and mannose metabolism - Macrococcus psychrotolerans
KEGG pathway mpsh00051
Organism: Macrococcus psychrotolerans (Prokaryotes > Bacteria > Bacilli > Macrococcus)
The steps and any description are KEGG's general ones. This genome's genes are matched to them by orthology.
Only part of this genome's gene assignments is listed here.
Class: Metabolism > Carbohydrate metabolism

Reactions:
  D-Fructose 6-phosphate <=> D-Mannose 6-phosphate. D-Mannose 6-phosphate <=> D-Fructose 6-phosphate (R00772, EC 5.3.1.8). Catalysed by mannose-6-phosphate isomerase: manA (QA539_01905).
  D-Fructose 6-phosphate => D-Fructose 1,6-bisphosphate. ATP + D-Fructose 6-phosphate <=> ADP + D-Fructose 1,6-bisphosphate (R00756, EC 2.7.1.11). Catalysed by 6-phosphofructokinase 1: pfkA (QA539_07145).
  D-Fructose 1,6-bisphosphate => D-Fructose 6-phosphate. D-Fructose 1,6-bisphosphate + H2O <=> D-Fructose 6-phosphate + Orthophosphate (R00762, EC 3.1.3.11). Catalysed by fructose-1,6-bisphosphatase II: glpX (QA539_09555).
  D-Fructose 1,6-bisphosphate <=> D-Glyceraldehyde 3-phosphate. D-Fructose 1,6-bisphosphate <=> Glycerone phosphate + D-Glyceraldehyde 3-phosphate (R01068, EC 4.1.2.13). Catalysed by fructose-bisphosphate aldolase, class II: QA539_09570.
  D-Glyceraldehyde 3-phosphate <=> Glycerone phosphate (R01015, EC 5.3.1.1). Catalysed by triosephosphate isomerase (TIM): tpiA (QA539_02910).
  D-Fructose 1-phosphate <=> Glycerone phosphate + D-Glyceraldehyde (R02568, EC 4.1.2.13). Catalysed by fructose-bisphosphate aldolase, class II: QA539_09570.
  D-Fructose 1-phosphate => D-Fructose 1,6-bisphosphate. ATP + D-Fructose 1-phosphate <=> ADP + D-Fructose 1,6-bisphosphate (R13203, EC 2.7.1.56). Catalysed by 1-phosphofructokinase: pfkB (QA539_02540).
  D-Fructose => D-Fructose 1-phosphate. Protein N(pi)-phospho-L-histidine + D-Fructose <=> Protein histidine + D-Fructose 1-phosphate (R03232, EC 2.7.1.202). Catalysed by fructose PTS system EIIBC or EIIC component: QA539_02545.
  D-Allose 6-phosphate <=> D-Allulose 6-phosphate (R09030, EC 5.3.1.6). Catalysed by ribose 5-phosphate isomerase B: rpiB (QA539_09515).
